Pentose and glucuronate interconversions in Schizosaccharomyces pombe
Subsystem of ecModel_batch_improved (Yeast-Species-GEMs, ec_Schizosaccharomyces_pombe_GEM), a genome-scale metabolic model of Schizosaccharomyces pombe. It holds 18 reactions and 7 genes.

- D-glyceraldehyde + H+ + NADPH + 2.073e-05 prot_Q10166 -> glycerol + NADP(+) in the cytoplasm. alcohol dehydrogenase (glycerol, NADP) (No1), encoded by YAUB_SCHPO.
- H+ + L-arabinose + NADPH + 2.073e-05 prot_Q10166 -> L-arabinitol + NADP(+) in the cytoplasm. arabinose reductase (No1), encoded by YAUB_SCHPO.
- D-glucitol + NAD + 2.6773e-06 prot_P36624 -> D-fructose + H+ + NADH in the cytoplasm. D-sorbitol dehydrogenase (D-fructose producing) (No1), encoded by DHSO_SCHPO.
- H+ + methylglyoxal + NADPH -> pmet_r_0688 in the cytoplasm. L-lactaldehyde:NADP+ 1-oxidoreductase (arm), encoded by YAUB_SCHPO or YKJ7_SCHPO.
- 2.073e-05 prot_Q10166 + pmet_r_0688 -> (S)-lactaldehyde + NADP(+) in the cytoplasm. L-lactaldehyde:NADP+ 1-oxidoreductase (No1), encoded by YAUB_SCHPO.
- pmet_r_0688 + 7.716e-08 prot_Q9UT59 -> (S)-lactaldehyde + NADP(+) in the cytoplasm. L-lactaldehyde:NADP+ 1-oxidoreductase (No2), encoded by YKJ7_SCHPO.
- L-glucitol + NAD + 2.6773e-06 prot_P36624 -> H+ + L-sorbose + NADH in the cytoplasm. L-sorbitol dehydrogenase (L-sorbose-producing) (No1), encoded by DHSO_SCHPO.
- D-xylose + H+ + NADPH + 2.073e-05 prot_Q10166 -> NADP(+) + xylitol in the cytoplasm. xylose reductase (No1), encoded by YAUB_SCHPO.
- NAD + xylitol + 2.354e-07 prot_P36624 -> D-xylulose + H+ + NADH in the cytoplasm. xylitol dehydrogenase (D-xyulose-forming) (No1), encoded by DHSO_SCHPO.
- ATP + D-xylulose + 0.00043403 prot_Q9C0U6 -> ADP + D-xylulose 5-phosphate + H+ in the cytoplasm. xylulokinase (No1), encoded by XKS1_SCHPO.
- D-xylulose 5-phosphate + 2.1368e-07 prot_O14105 -> D-ribulose 5-phosphate in the cytoplasm. ribulose 5-phosphate 3-epimerase (reversible) (No1), encoded by RPE_SCHPO.
- D-ribulose 5-phosphate + 2.1368e-07 prot_O14105 -> D-xylulose 5-phosphate in the cytoplasm. ribulose 5-phosphate 3-epimerase (No1), encoded by RPE_SCHPO.
- D-glucose 1-phosphate + H+ + UTP -> pmet_r_1084 in the cytoplasm. UTP-glucose-1-phosphate uridylyltransferase (arm), encoded by UGPA1_SCHPO or UGPA2_SCHPO.
- pmet_r_1084 + 6.9444e-06 prot_P78811 -> diphosphate + UDP-D-glucose in the cytoplasm. UTP-glucose-1-phosphate uridylyltransferase (No1), encoded by UGPA1_SCHPO.
- diphosphate + UDP-D-glucose -> pmet_r_1084_REV in the cytoplasm. UTP-glucose-1-phosphate uridylyltransferase (reversible) (arm), encoded by UGPA1_SCHPO or UGPA2_SCHPO.
- 4.3745e-05 prot_P78811 + pmet_r_1084_REV -> D-glucose 1-phosphate + H+ + UTP in the cytoplasm. UTP-glucose-1-phosphate uridylyltransferase (reversible) (No1), encoded by UGPA1_SCHPO.
- 4.3745e-05 prot_O59819 + pmet_r_1084_REV -> D-glucose 1-phosphate + H+ + UTP in the cytoplasm. UTP-glucose-1-phosphate uridylyltransferase (reversible) (No2), encoded by UGPA2_SCHPO.
- pmet_r_1084 + 6.9444e-06 prot_O59819 -> diphosphate + UDP-D-glucose in the cytoplasm. UTP-glucose-1-phosphate uridylyltransferase (No2), encoded by UGPA2_SCHPO.